Hydrolases: acting on carbon-carbon bonds (EC 3.7) in the metabolic network rhea_ASPFU of Aspergillus fumigatus (strain ATCC MYA-4609 / CBS 101355 / FGSC A1100 / Af293) (Neosartorya fumigata)

- kynureninase: L-alanine + 3-hydroxyanthranilate + H(+) <=> 3-hydroxy-L-kynurenine + H2O [generic compartment 1]. Genes: bna5-1 or bna5-2. EC 3.7.1.3
- kynureninase: L-alanine + anthranilate + H(+) <=> L-kynurenine + H2O [generic compartment 1]. Genes: bna5-1 or bna5-2. EC 3.7.1.3
- fumarylacetoacetase: 4-fumarylacetoacetate + H2O <=> H(+) + acetoacetate + fumarate [generic compartment 1]. Genes: fahA. EC 3.7.1.2
